Methylglyoxal degradation in Paenilisteria rustica

Class: Secondary metabolite metabolism. Proteins placed by automatic annotation (unreviewed entries).

Other members. Genes: gloA (HPK16_05735, A0A7W1YFR1)
